Organism: Hwangdonia SCSIO 19198, genome GCF_032814565.1 (Bacteroidota); 4 of 8 orthologous groups of one pathway present.

- PlsC, 1-acyl-sn-glycerol-3-phosphate acyltransferase (COG0204; EC 2.3.1.51): RNZ46_RS00990 (WP_316983526.1, 327 aa), RNZ46_RS05345 (WP_316984346.1, 245 aa), RNZ46_RS07970 (WP_316984852.1, 245 aa), RNZ46_RS10935 (WP_316982238.1, 265 aa), RNZ46_RS13880 (WP_316982765.1, 182 aa)
  a 1-acyl-sn-glycero-3-phosphate + an acyl-CoA = a 1,2-diacyl-sn-glycero-3-phosphate + CoA
- Cls, Phosphatidylserine/phosphatidylglycerophosphate/cardiolipin synthase (COG1502; EC 2.7.8.8): RNZ46_RS03260 (WP_316983957.1, 485 aa), RNZ46_RS04850 (WP_316984252.1, 484 aa)
  a CDP-1,2-diacyl-sn-glycerol + L-serine = a 1,2-diacyl-sn-glycero-3-phospho-L-serine + CMP + H(+)
- Psd, Phosphatidylserine decarboxylase (COG0688; EC 4.1.1.65): RNZ46_RS11370 (WP_316982317.1, 218 aa)
  a 1,2-diacyl-sn-glycero-3-phospho-L-serine + H(+) = a 1,2-diacyl-sn-glycero-3-phosphoethanolamine + CO2
- PgpB, Membrane-associated phospholipid phosphatase (COG0671; EC 3.1.3.27): RNZ46_RS01770 (WP_316983676.1, 194 aa), RNZ46_RS15950 (WP_316983167.1, 242 aa)
  a 1,2-diacyl-sn-glycero-3-phospho-(1'-sn-glycero-3'-phosphate) + H2O = a 1,2-diacyl-sn-glycero-3-phospho-(1'-sn-glycerol) + phosphate
Not found in this genome: PlsB (COG2937), CdsA (COG0575), PgsA (COG0558), PgpA (COG1267)

Pathway or system: Phospholipid biosynthesis.
